Pentose and glucuronate interconversion in Rubellimicrobium mesophilum DSM 19309

Class: Carbohydrate metabolism. Proteins placed by automatic annotation (unreviewed entries).

Member: mannonate dehydratase (EC 4.2.1.8). Genes: uxuA (Rumeso_02191, A0A017HP28)
  D-mannonate = 2-dehydro-3-deoxy-D-gluconate + H2O [RHEA:20097]
